Path2Models BMID000000142031: Aminoacyl-tRNA biosynthesis
Organism: Mycobacterium canettii (strain CIPT 140010059)
24 reactions and 35 genes.
The model assigns no subsystems; reactions are grouped by the KEGG pathway of their KEGG reaction, so a group may be only a fragment of its pathway. Arrows are two-way because the pipeline did not curate directions.

1. 10-Formyltetrahydrofolate:L-methionyl-tRNA N-formyltransferase, EC 2.1.2.9
   (6S)-5,6,7,8-tetrahydrofolate + N-formylmethionyl-tRNA(fMet) ⇌ 10-formyltetrahydrofolate(2-) + Met-tRNA(Met)  (intracellular)
   Genes: fmt
   KEGG R03940

2. L-Methionine:tRNAMet ligase (AMP-forming), EC 6.1.1.10
   H(+) + diphosphate(3-) + AMP + Met-tRNA(Met) ⇌ ATP + L-methionine zwitterion + tRNA(Met)  (intracellular)
   Genes: metG
   KEGG R03659

3. L-Cysteine:tRNA(Cys) ligase (AMP-forming), EC 6.1.1.16
   H(+) + ATP + L-cysteine zwitterion + tRNA(Cys) ⇌ diphosphate(3-) + AMP + L-cysteinyl-tRNA(Cys)  (intracellular)
   Genes: cysS or MetaCyc_GJCJ_2169_MONOMER or MetaCyc_GJCJ_3625_MONOMER
   KEGG R03650

4. L-glutamate:tRNA(Glu) ligase (AMP-forming), EC 6.1.1.17, 6.1.1.24
   ATP + L-glutamate + tRNA(Glu) ⇌ diphosphate(3-) + AMP + L-glutamyl-tRNA(Glu)  (intracellular)
   Genes: gltX
   KEGG R05578

5. Glu-tRNA(Gln):L-glutamine amido-ligase(ADP-forming), EC 6.3.5.7
   H2O + ATP + L-glutamine zwitterion + L-glutamyl-tRNA(Glu) ⇌ 2 H(+) + ADP + L-glutamate + Gln-tRNA(Gln) + phosphate  (intracellular)
   Genes: gatB or gatA or gatC
   KEGG R03905

6. L-Glutamine:tRNA(Gln) ligase (AMP-forming), EC 6.1.1.18
   H(+) + diphosphate(3-) + AMP + Gln-tRNA(Gln) ⇌ ATP + L-glutamine zwitterion + tRNA(Gln)  (intracellular)
   KEGG R03652

7. Asp-tRNA(Asn):L-glutamine amido-ligase (ADP-forming), EC 6.3.5.6
   H2O + ATP + L-glutamine zwitterion + L-aspartyl-tRNA(Asn) ⇌ 2 H(+) + ADP + L-glutamate + Asn-tRNA(Asn) + phosphate  (intracellular)
   Genes: gatB or gatA or gatC
   KEGG R04212

8. L-Asparagine:tRNA(Asn) ligase (AMP-forming), EC 6.1.1.22
   H(+) + diphosphate(3-) + AMP + Asn-tRNA(Asn) ⇌ L-asparagine zwitterion + ATP + tRNA(Asn)  (intracellular)
   KEGG R03648

9. L-Isoleucine:tRNA(Ile) ligase (AMP-forming), EC 6.1.1.5
   H(+) + diphosphate(3-) + AMP + L-isoleucyl-tRNA(Ile) ⇌ L-isoleucine zwitterion + ATP + tRNA(Ile)  (intracellular)
   Genes: ileS or MetaCyc_GJCJ_1572_MONOMER
   KEGG R03656

10. L-Histidine:tRNA(His) ligase (AMP-forming), EC 6.1.1.21
   H(+) + diphosphate(3-) + AMP + L-histidyl-tRNA(His) ⇌ L-histidine zwitterion + ATP + tRNA(His)  (intracellular)
   Genes: hisS or MetaCyc_GJCJ_2646_MONOMER
   KEGG R03655

11. L-Phenylalanine:tRNA(Ala) ligase (AMP-forming), EC 6.1.1.20
   H(+) + diphosphate(3-) + AMP + L-phenylalanyl-tRNA(Phe) ⇌ ATP + tRNA(Phe) + L-phenylalanine  (intracellular)
   Genes: pheS or pheT or MetaCyc_GJCJ_1672_MONOMER or MetaCyc_GJCJ_1673_MONOMER
   KEGG R03660

12. L-Arginine:tRNA(Arg) ligase (AMP-forming), EC 6.1.1.19
   2 H(+) + diphosphate(3-) + AMP + Arg-tRNA(Arg) ⇌ ATP + L-argininium(1+) + tRNA(Arg)  (intracellular)
   Genes: argS or MetaCyc_GJCJ_1318_MONOMER
   KEGG R03646

13. glycine:tRNA(Gly) ligase (AMP-forming), EC 6.1.1.14
   H(+) + diphosphate(3-) + AMP + glycyl-tRNA(Gly) ⇌ glycine + ATP + tRNA(Gly)  (intracellular)
   Genes: MCAN_RS12535
   KEGG R03654

14. L-Aspartate:tRNA(Asp) ligase (AMP-forming), EC 6.1.1.12, 6.1.1.23
   ATP + L-aspartate(1-) + tRNA(Asp) ⇌ diphosphate(3-) + AMP + L-aspartyl-tRNA(Asn)  (intracellular)
   Genes: aspS
   KEGG R05577

15. L-Serine:tRNA(Ser) ligase (AMP-forming), EC 6.1.1.11
   H(+) + diphosphate(3-) + AMP + L-seryl-tRNA(Ser) ⇌ ATP + L-serine + tRNA(Ser)  (intracellular)
   Genes: serS
   KEGG R03662

16. L-serine:tRNASec ligase (AMP-forming), EC 6.1.1.11
   H(+) + ATP + L-serine + tRNA(Sec) ⇌ diphosphate(3-) + AMP + L-seryl-tRNA(Sec)  (intracellular)
   Genes: serS
   KEGG R08218

17. L-Valine:tRNAVal ligase (AMP-forming), EC 6.1.1.9
   H(+) + diphosphate(3-) + AMP + L-valyl-tRNA(Val) ⇌ L-valine zwitterion + ATP + tRNA(Val)  (intracellular)
   Genes: MCAN_RS13045
   KEGG R03665

18. L-Alanine:tRNA(Ala) ligase (AMP-forming), EC 6.1.1.7
   H(+) + diphosphate(3-) + AMP + Ala-tRNA(Ala) ⇌ ATP + L-alanine zwitterion + tRNA(Ala)  (intracellular)
   Genes: alaS or MetaCyc_GJCJ_2621_MONOMER
   KEGG R03038

19. L-Lysine:tRNALys ligase (AMP-forming), EC 6.1.1.6
   H(+) + ATP + L-lysinium(1+) + MNXM95609 ⇌ diphosphate(3-) + AMP + L-lysyl-tRNA(Lys)  (intracellular)
   Genes: lysX or lysS or MetaCyc_GJCJ_1663_MONOMER or MetaCyc_GJCJ_3642_MONOMER
   KEGG R03658

20. L-Leucine:tRNA(Leu) ligase (AMP-forming), EC 6.1.1.4
   H(+) + diphosphate(3-) + AMP + Leu-tRNA(Leu) ⇌ L-leucine zwitterion + ATP + tRNA(Leu)  (intracellular)
   Genes: leuS
   KEGG R03657

21. L-Threonine:tRNA(Thr) ligase (AMP-forming), EC 6.1.1.3
   H(+) + diphosphate(3-) + AMP + L-threonyl-tRNA(Thr) ⇌ L-threonine zwitterion + ATP + tRNA(Thr)  (intracellular)
   Genes: thrS
   KEGG R03663

22. L-Tryptophan -tRNA(Trp) ligase (AMP-forming), EC 6.1.1.2
   H(+) + diphosphate(3-) + AMP + L-tryptophyl-tRNA(Trp) ⇌ ATP + tRNA(Trp) + L-tryptophan zwitterion  (intracellular)
   Genes: trpS
   KEGG R03664

23. L-Tyrosine:tRNA(Tyr) ligase (AMP-forming), EC 6.1.1.1
   H(+) + diphosphate(3-) + AMP + L-tyrosyl-tRNA(Tyr) ⇌ ATP + L-tyrosine zwitterion + tRNA(Tyr)  (intracellular)
   Genes: tyrS or MetaCyc_GJCJ_1712_MONOMER
   KEGG R02918

24. L-proline:tRNA(Pro) ligase (AMP-forming), EC 6.1.1.15
   H(+) + diphosphate(3-) + AMP + L-prolyl-tRNA(Pro) ⇌ L-proline + ATP + tRNA(Pro)  (intracellular)
   Genes: MCAN_RS15070
   KEGG R03661